MapMan bin: Protein biosynthesis > organelle machinery > plastidial ribosome biogenesis > plastidial ribosome-associated proteins > ribosome biogenesis GTPase (RgbA)
Species: Marchantia polymorpha
Database: MapMan bin assignment (MapMan store resource 538)
Identifier: 17.6.2.4.6
Parent bin: Protein biosynthesis > organelle machinery > plastidial ribosome biogenesis > plastidial ribosome-associated proteins

Genes assigned to this bin (1):
- mapoly0019s0155
